Phosphatidylethanolamine biosynthesis in Anopheles gambiae

Class: Phospholipid metabolism. Proteins placed by automatic annotation (unreviewed entries).

Other members. Genes: 1281936 (Q7PX64), AGAP009264 (A0A1S4H1E2)
